Clusters of the STRING functional association network
Organism: Papaver somniferum

Arp2/3 protein complex: C5167_036526, C5167_019240, C5167_008636, C5167_049917, C5167_000579
SCAR complex, and SH3 domain binding: C5167_036647, C5167_015451, C5167_005200, C5167_011465, C5167_033265, C5167_034193, C5167_051047
Actin-binding, and Actin family: C5167_036965, C5167_010395, C5167_039696, C5167_040220, C5167_019011, C5167_018523, C5167_020155, C5167_020542, C5167_020946, C5167_013492, C5167_013013, C5167_004838, C5167_007039, C5167_024116, C5167_008452, C5167_011225, C5167_031778, C5167_034550, C5167_048503, C5167_049812, C5167_049355, C5167_048969, C5167_050485, C5167_000215, C5167_002987, C5167_002863, C5167_003478, C5167_043365, C5167_044245
Actin-binding, and Actin family: C5167_036965, C5167_010395, C5167_039696, C5167_018523, C5167_020155, C5167_020542, C5167_020946, C5167_013492, C5167_024116, C5167_008452, C5167_031778, C5167_034550, C5167_048503, C5167_049812, C5167_049355, C5167_048969, C5167_050485, C5167_000215, C5167_002987, C5167_002863, C5167_003478, C5167_043365, C5167_044245
Negative regulation of actin filament polymerization, and Actin filament depolymerization: C5167_036965, C5167_018523, C5167_020542, C5167_020946, C5167_024116, C5167_008452, C5167_031778, C5167_034550, C5167_048503, C5167_049812, C5167_049355, C5167_050485, C5167_000215, C5167_002987, C5167_003478, C5167_043365, C5167_044245
Actin capping, and Positive regulation of actin filament depolymerization: C5167_036965, C5167_020946, C5167_008452, C5167_034550, C5167_049812, C5167_049355, C5167_050485, C5167_043365
Profilin, and ADF/Cofilin: C5167_018523, C5167_020542, C5167_024116, C5167_031778, C5167_048503, C5167_003478
Mixed, incl. Rho (Ras homology) subfamily of Ras-like small GTPases, and Formin-like family, plant: C5167_037893, C5167_039091, C5167_038270, C5167_039459, C5167_040202, C5167_040397, C5167_019150, C5167_013531, C5167_013692, C5167_015266, C5167_006864, C5167_024529, C5167_009071, C5167_008686, C5167_008960, C5167_009241, C5167_009494, C5167_010362, C5167_010424, C5167_032373, C5167_034310, C5167_033005, C5167_049994, C5167_051113, C5167_042699, C5167_042333, C5167_003697, C5167_043450, C5167_043024
Mixed, incl. Rho (Ras homology) subfamily of Ras-like small GTPases, and Rho protein signal transduction: C5167_037893, C5167_039091, C5167_038270, C5167_039459, C5167_040202, C5167_040397, C5167_013692, C5167_015266, C5167_006864, C5167_009071, C5167_008686, C5167_008960, C5167_009241, C5167_009494, C5167_010362, C5167_010424, C5167_032373, C5167_034310, C5167_033005, C5167_049994, C5167_051113, C5167_042333, C5167_003697, C5167_043450
Mixed, incl. Rho (Ras homology) subfamily of Ras-like small GTPases, and LSD1-like: C5167_039459, C5167_040397, C5167_015266, C5167_009071, C5167_010362, C5167_032373, C5167_034310, C5167_051113, C5167_042333
Rho (Ras homology) subfamily of Ras-like small GTPases, and Rho protein signal transduction: C5167_037893, C5167_039091, C5167_038270, C5167_040202, C5167_013692, C5167_008686, C5167_008960, C5167_009494, C5167_010424, C5167_033005, C5167_049994
Rho (Ras homology) subfamily of Ras-like small GTPases, and Rho protein signal transduction: C5167_037893, C5167_038270, C5167_040202, C5167_008960, C5167_009494, C5167_033005
Mixed, incl. Negative chemotaxis, and WUSCHEL-related homeobox 8/9-like: C5167_037479, C5167_039716, C5167_039534, C5167_020830, C5167_014288, C5167_024659, C5167_025224, C5167_008958, C5167_033726, C5167_048977, C5167_003536, C5167_002439, C5167_043502, C5167_043168, C5167_045887
Mixed, incl. Negative chemotaxis, and WUSCHEL-related homeobox 8/9-like: C5167_037479, C5167_039716, C5167_020830, C5167_014288, C5167_008958, C5167_048977, C5167_003536, C5167_002439, C5167_043502, C5167_043168
Negative chemotaxis, and MAP kinase tyrosine phosphatase activity: C5167_037479, C5167_039716, C5167_020830, C5167_048977, C5167_043502
Mixed, incl. Cell-matrix adhesion, and Protein DA1: C5167_038463, C5167_039128, C5167_039118, C5167_039245, C5167_038462, C5167_038009, C5167_039129, C5167_039130, C5167_017052, C5167_019090, C5167_019088, C5167_019175, C5167_019715, C5167_011958, C5167_015820, C5167_006348, C5167_025619, C5167_009403, C5167_009402, C5167_009395, C5167_010530, C5167_010543, C5167_010753, C5167_000127, C5167_001342, C5167_002074, C5167_042987, C5167_043048
Mixed, incl. Cell-matrix adhesion, and Protein DA1: C5167_038463, C5167_039128, C5167_039118, C5167_039245, C5167_038462, C5167_038009, C5167_039129, C5167_039130, C5167_019090, C5167_019088, C5167_019715, C5167_011958, C5167_015820, C5167_009403, C5167_009402, C5167_009395, C5167_010530, C5167_010543, C5167_010753, C5167_000127, C5167_001342, C5167_042987, C5167_043048
Cell-matrix adhesion, and Protein DA1: C5167_038463, C5167_039128, C5167_039118, C5167_038462, C5167_039129, C5167_039130, C5167_019090, C5167_019088, C5167_019715, C5167_011958, C5167_015820, C5167_009403, C5167_009395, C5167_010530, C5167_010753, C5167_000127, C5167_001342, C5167_042987
Cell-matrix adhesion, and Protein DA1: C5167_038463, C5167_038462, C5167_039129, C5167_039130, C5167_019090, C5167_019088, C5167_011958, C5167_015820, C5167_009403, C5167_009395, C5167_010753, C5167_000127
Protein DA1, and Cell-matrix adhesion: C5167_039129, C5167_039130, C5167_019090, C5167_011958, C5167_010753, C5167_000127
Mixed, incl. Late embryogenesis abundant protein 1/2/D7, and Auxin response factor: C5167_012548, C5167_015350, C5167_001598, C5167_042411, C5167_042410
Gelsolin homology domain, and Universal stress protein PHOS32/34: C5167_039330, C5167_018988, C5167_009203, C5167_003267, C5167_046252
Mixed, incl. GPN-loop GTPase, and RPAP1-like, N-terminal: C5167_037516, C5167_038884, C5167_040636, C5167_040637, C5167_018931, C5167_019480, C5167_013567, C5167_015134, C5167_024559, C5167_025072, C5167_023996, C5167_025921, C5167_025822, C5167_025924, C5167_010096, C5167_009709, C5167_032585, C5167_035330, C5167_034448, C5167_034741, C5167_035645, C5167_050641, C5167_001432
Mixed, incl. GPN-loop GTPase, and RPAP1-like, N-terminal: C5167_038884, C5167_040636, C5167_040637, C5167_018931, C5167_019480, C5167_013567, C5167_024559, C5167_025072, C5167_025921, C5167_025924, C5167_010096, C5167_009709, C5167_032585, C5167_035330, C5167_034741, C5167_035645, C5167_050641, C5167_001432
GPN-loop GTPase, and RPAP1-like, N-terminal: C5167_040636, C5167_018931, C5167_019480, C5167_013567, C5167_024559, C5167_010096, C5167_032585, C5167_035330, C5167_034741, C5167_035645, C5167_050641, C5167_001432
GPN-loop GTPase, and RPAP1-like, N-terminal: C5167_018931, C5167_019480, C5167_013567, C5167_034741, C5167_050641, C5167_001432
Clathrin coat, and Clathrin coat assembly: C5167_038702, C5167_037790, C5167_039608, C5167_040402, C5167_018482, C5167_019134, C5167_020641, C5167_020591, C5167_021060, C5167_012685, C5167_014038, C5167_015296, C5167_015495, C5167_015632, C5167_022351, C5167_022998, C5167_023761, C5167_024154, C5167_025275, C5167_025298, C5167_008057, C5167_008916, C5167_011096, C5167_010345, C5167_011677, C5167_031824, C5167_032969, C5167_032907, C5167_032429, C5167_033956, C5167_034279, C5167_049605, C5167_050230, C5167_050374, C5167_050935, C5167_001595, C5167_000895, C5167_002277, C5167_042821, C5167_043788, C5167_043020, C5167_043627, C5167_044232, C5167_045032, C5167_045937, C5167_047330
Clathrin coat, and Muniscin, C-terminal: C5167_038702, C5167_037790, C5167_039608, C5167_040402, C5167_018482, C5167_020641, C5167_020591, C5167_021060, C5167_014038, C5167_015296, C5167_015495, C5167_015632, C5167_022351, C5167_024154, C5167_025275, C5167_025298, C5167_008057, C5167_008916, C5167_011096, C5167_010345, C5167_011677, C5167_031824, C5167_032969, C5167_032907, C5167_032429, C5167_033956, C5167_034279, C5167_049605, C5167_050230, C5167_050374, C5167_050935, C5167_001595, C5167_000895, C5167_002277, C5167_042821, C5167_043788, C5167_043627, C5167_044232, C5167_045032, C5167_045937, C5167_047330
Clathrin coat, and Muniscin, C-terminal: C5167_038702, C5167_037790, C5167_039608, C5167_040402, C5167_020641, C5167_020591, C5167_021060, C5167_014038, C5167_015296, C5167_015495, C5167_022351, C5167_025275, C5167_025298, C5167_008916, C5167_011096, C5167_010345, C5167_011677, C5167_031824, C5167_032969, C5167_032907, C5167_032429, C5167_034279, C5167_049605, C5167_050230, C5167_050374, C5167_050935, C5167_001595, C5167_000895, C5167_002277, C5167_042821, C5167_043788, C5167_043627, C5167_045032, C5167_045937, C5167_047330
Mixed, incl. PEBP-like superfamily, and Respiratory chain complex III assembly: C5167_036520, C5167_039123, C5167_040037, C5167_039132, C5167_040405, C5167_041269, C5167_020401, C5167_020978, C5167_012316, C5167_015400, C5167_015189, C5167_024216, C5167_025265, C5167_008785, C5167_008089, C5167_009409, C5167_009439, C5167_011261, C5167_011639, C5167_031654, C5167_034066, C5167_034825, C5167_049893, C5167_000590, C5167_043305, C5167_043564, C5167_046506
Mixed, incl. LDL clearance, and Muniscin, C-terminal: C5167_038702, C5167_037790, C5167_039608, C5167_020641, C5167_020591, C5167_021060, C5167_014038, C5167_015296, C5167_015495, C5167_022351, C5167_008916, C5167_011096, C5167_010345, C5167_011677, C5167_031824, C5167_032969, C5167_032429, C5167_034279, C5167_049605, C5167_050230, C5167_050935, C5167_001595, C5167_000895, C5167_002277, C5167_042821, C5167_043788, C5167_043627, C5167_045032, C5167_045937, C5167_047330
LDL clearance, and Muniscin, C-terminal: C5167_039608, C5167_020641, C5167_021060, C5167_014038, C5167_015296, C5167_015495, C5167_022351, C5167_008916, C5167_011096, C5167_011677, C5167_050230, C5167_001595, C5167_042821, C5167_045032, C5167_047330
LDL clearance, and Clathrin coat: C5167_039608, C5167_020641, C5167_021060, C5167_015495, C5167_022351, C5167_042821
Clathrin adaptor activity, and Transposase-associated domain: C5167_014038, C5167_008916, C5167_050230, C5167_045032, C5167_047330
Mixed, incl. LDL clearance, and AP-1/2/4 complex subunit beta: C5167_038702, C5167_037790, C5167_020591, C5167_010345, C5167_031824, C5167_032969, C5167_032429, C5167_034279, C5167_049605, C5167_050935, C5167_000895, C5167_002277, C5167_043788, C5167_043627, C5167_045937
LDL clearance, and Clathrin coat: C5167_020591, C5167_010345, C5167_049605, C5167_000895, C5167_043788
AP-1/2/4 complex subunit beta, and LDL clearance: C5167_037790, C5167_031824, C5167_032969, C5167_032429, C5167_050935, C5167_002277, C5167_043627
Mixed, incl. PEBP-like superfamily, and Mitochondrial ribosomal subunit S27: C5167_036520, C5167_039123, C5167_040037, C5167_039132, C5167_040405, C5167_041269, C5167_020978, C5167_024216, C5167_025265, C5167_008785, C5167_008089, C5167_009409, C5167_009439, C5167_011639, C5167_031654, C5167_034066, C5167_034825, C5167_049893, C5167_000590, C5167_043305, C5167_043564, C5167_046506
Mixed, incl. PEBP-like superfamily, and LYRM7, LYR domain: C5167_039123, C5167_040405, C5167_041269, C5167_020978, C5167_025265, C5167_008089, C5167_009409, C5167_009439, C5167_011639, C5167_031654, C5167_043305, C5167_046506
Mixed, incl. Respiratory chain complex III assembly, and Ribonuclease III family: C5167_039123, C5167_041269, C5167_008089, C5167_009439, C5167_011639, C5167_043305, C5167_046506
